Organism: Ectopseudomonas toyotomiensis. Proteins placed by automatic annotation (unreviewed entries).

Sub-pathway: acetyl-CoA and succinyl-CoA from 3-oxoadipate
Step 1 of 2: 3-oxoadipate CoA-transferase (EC 2.8.3.6). Genes: SAMN05216177_101436 (A0A1I5N0I9), SAMN05216177_101437 (A0A1I5N1W4), SAMN05216177_10975 (A0A1I5WQD8), SAMN05216177_11383 (A0A1I5YAM0), SAMN05216177_11384 (A0A1I5YAP3)
  3-oxoadipate + succinyl-CoA = 3-oxoadipyl-CoA + succinate [RHEA:12048]

Pathway: beta-ketoadipate pathway (aromatic compound metabolism) in Ectopseudomonas toyotomiensis.
